Organism: Lonsdalea quercina. Proteins placed by automatic annotation (unreviewed entries).

Sub-pathway: pyridoxine 5'-phosphate from D-erythrose 4-phosphate
Step 1 of 5: erythrose-4-phosphate dehydrogenase (EC 1.2.1.72). Genes: epd (SAMN02982996_01633, A0A1H4B2U8)
  D-erythrose 4-phosphate + NAD(+) + H2O = 4-phospho-D-erythronate + NADH + 2 H(+) [RHEA:12056]
Step 2 of 5: 4-phosphoerythronate dehydrogenase (EC 1.1.1.290). Genes: pdxB (SAMN02982996_01263, A0A1H3ZQ13)
  4-phospho-D-erythronate + NAD(+) = (R)-3-hydroxy-2-oxo-4-phosphooxybutanoate + NADH + H(+) [RHEA:18829]
Step 3 of 5: phosphoserine transaminase (EC 2.6.1.52). Genes: serC (SAMN02982996_01720, A0A1H4BK96)
  O-phospho-L-serine + 2-oxoglutarate = 3-phosphooxypyruvate + L-glutamate [RHEA:14329]
  4-(phosphooxy)-L-threonine + 2-oxoglutarate = (R)-3-hydroxy-2-oxo-4-phosphooxybutanoate + L-glutamate [RHEA:16573]
Step 4 of 5: 4-hydroxythreonine-4-phosphate dehydrogenase (EC 1.1.1.262). Genes: pdxA (SAMN02982996_01580, A0A1H4AYJ7)
  4-(phosphooxy)-L-threonine + NAD(+) = 3-amino-2-oxopropyl phosphate + CO2 + NADH [RHEA:32275]
Step 5 of 5: pyridoxine 5'-phosphate synthase (EC 2.6.99.2). Genes: pdxJ (SAMN02982996_02525, A0A1H4E7Q1)
  3-amino-2-oxopropyl phosphate + 1-deoxy-D-xylulose 5-phosphate = pyridoxine 5'-phosphate + phosphate + 2 H2O + H(+) [RHEA:15265]

Pathway: pyridoxine 5'-phosphate biosynthesis (cofactor biosynthesis) in Lonsdalea quercina.
